Pathway: Valine, leucine and isoleucine biosynthesis - Achromobacter veterisilvae
KEGG pathway avh00290
Organism: Achromobacter veterisilvae (Prokaryotes > Bacteria > Betaproteobacteria > Achromobacter)
Derived from the reference map by orthology, which does not show that the pathway is active here.
Only part of this genome's gene assignments is listed here.
Class: Metabolism > Amino acid metabolism

Valine/isoleucine biosynthesis, pyruvate => valine / 2-oxobutanoate => isoleucine (module M00019, complete in this genome)
1) Pyruvate => (S)-2-Acetolactate. (S)-2-Acetolactate + CO2 <=> 2 Pyruvate (R00226, EC 2.2.1.6). Catalysed by acetolactate synthase I/II/III large subunit: WHX56_09100; acetolactate synthase I/III small subunit: ilvN (WHX56_10635).
2) (S)-2-Acetolactate <=> 3-Hydroxy-3-methyl-2-oxobutanoic acid (R05071, EC 1.1.1.86). Catalysed by ketol-acid reductoisomerase: ilvC (WHX56_10640).
3) 3-Hydroxy-3-methyl-2-oxobutanoic acid <=> (R)-2,3-Dihydroxy-3-methylbutanoate. (R)-2,3-Dihydroxy-3-methylbutanoate + NADP+ <=> 3-Hydroxy-3-methyl-2-oxobutanoic acid + NADPH + H+ (R04440, EC 1.1.1.86). Catalysed by ketol-acid reductoisomerase: ilvC.
Alternative to steps 2-3: (S)-2-Acetolactate => (R)-2,3-Dihydroxy-3-methylbutanoate. (R)-2,3-Dihydroxy-3-methylbutanoate + NADP+ <=> (S)-2-Acetolactate + NADPH + H+ (R04439, EC 1.1.1.86). Catalysed by ketol-acid reductoisomerase: ilvC.
4) (R)-2,3-Dihydroxy-3-methylbutanoate => 3-Methyl-2-oxobutanoic acid. (R)-2,3-Dihydroxy-3-methylbutanoate <=> 3-Methyl-2-oxobutanoic acid + H2O (R04441, EC 4.2.1.9). Catalysed by dihydroxy-acid dehydratase: ilvD (WHX56_01810), ilvD (WHX56_04855), ilvD (WHX56_08885).
5) 3-Methyl-2-oxobutanoic acid => L-Valine. L-Valine + 2-Oxoglutarate <=> 3-Methyl-2-oxobutanoic acid + L-Glutamate (R01214, EC 2.6.1.42). Catalysed by branched-chain amino acid aminotransferase: WHX56_10080.
6) New starting compound: 2-Oxobutanoate => (S)-2-Aceto-2-hydroxybutanoate. Pyruvate + 2-Oxobutanoate <=> (S)-2-Aceto-2-hydroxybutanoate + CO2 (R08648, EC 2.2.1.6). Catalysed by acetolactate synthase I/II/III large subunit: WHX56_09100; acetolactate synthase I/III small subunit: ilvN.
7) (S)-2-Aceto-2-hydroxybutanoate <=> (R)-3-Hydroxy-3-methyl-2-oxopentanoate (R05069, EC 1.1.1.86). Catalysed by ketol-acid reductoisomerase: ilvC.
8) (R)-3-Hydroxy-3-methyl-2-oxopentanoate <=> (R)-2,3-Dihydroxy-3-methylpentanoate. (R)-2,3-Dihydroxy-3-methylpentanoate + NADP+ <=> (R)-3-Hydroxy-3-methyl-2-oxopentanoate + NADPH + H+ (R05068, EC 1.1.1.86). Catalysed by ketol-acid reductoisomerase: ilvC.
9) (R)-2,3-Dihydroxy-3-methylpentanoate => (S)-3-Methyl-2-oxopentanoic acid. (R)-2,3-Dihydroxy-3-methylpentanoate <=> (S)-3-Methyl-2-oxopentanoic acid + H2O (R05070, EC 4.2.1.9). Catalysed by dihydroxy-acid dehydratase: ilvD.
10) (S)-3-Methyl-2-oxopentanoic acid => L-Isoleucine. L-Isoleucine + 2-Oxoglutarate <=> (S)-3-Methyl-2-oxopentanoic acid + L-Glutamate (R02199, EC 2.6.1.42). Catalysed by branched-chain amino acid aminotransferase: WHX56_10080.

Leucine biosynthesis, 2-oxoisovalerate => 2-oxoisocaproate (module M00432, complete in this genome)
1) 3-Methyl-2-oxobutanoic acid + Acetyl-CoA => alpha-Isopropylmalate. alpha-Isopropylmalate + CoA <=> Acetyl-CoA + 3-Methyl-2-oxobutanoic acid + H2O (R01213, EC 2.3.3.13). Catalysed by 2-isopropylmalate synthase: leuA (WHX56_05470).
2) alpha-Isopropylmalate <=> (2R,3S)-3-Isopropylmalate. alpha-Isopropylmalate <=> 2-Isopropylmaleate + H2O (R03968, EC 4.2.1.33). Catalysed by 3-isopropylmalate/(R)-2-methylmalate dehydratase small subunit: WHX56_17560. Then: (2R,3S)-3-Isopropylmalate <=> 2-Isopropylmaleate + H2O (R04001, EC 4.2.1.33). Catalysed by 3-isopropylmalate/(R)-2-methylmalate dehydratase small subunit: WHX56_17560.
3) (2R,3S)-3-Isopropylmalate => 4-Methyl-2-oxopentanoate. Reaction R04426 then R01652.

Further reactions
L-Threonine => 2-Oxobutanoate. L-Threonine <=> 2-Oxobutanoate + Ammonia (R00996, EC 4.3.1.19). Catalysed by threonine dehydratase: WHX56_10670.
(R)-2-Methylmalate => 2-Methylmaleate. (R)-2-Methylmalate <=> 2-Methylmaleate + H2O (R03896, EC 4.2.1.35). Catalysed by 3-isopropylmalate/(R)-2-methylmalate dehydratase small subunit: WHX56_17560.
2-Methylmaleate => D-erythro-3-Methylmalate. 2-Methylmaleate + H2O <=> D-erythro-3-Methylmalate (R03898, EC 4.2.1.35). Catalysed by 3-isopropylmalate/(R)-2-methylmalate dehydratase small subunit: WHX56_17560.
L-Leucine <=> 4-Methyl-2-oxopentanoate. L-Leucine + 2-Oxoglutarate <=> 4-Methyl-2-oxopentanoate + L-Glutamate (R01090, EC 2.6.1.42). Catalysed by branched-chain amino acid aminotransferase: WHX56_10080.

Modules complete in this genome
Valine/isoleucine biosynthesis, pyruvate => valine / 2-oxobutanoate => isoleucine (M00019)
Isoleucine biosynthesis, threonine => 2-oxobutanoate => isoleucine (M00570)
Leucine biosynthesis, 2-oxoisovalerate => 2-oxoisocaproate (M00432)
